Starch and sucrose metabolism in Bacillus licheniformis ERR2221106
Subsystem of AGORA2 Bacillus licheniformis ERR2221106, a genome-scale metabolic model of Bacillus licheniformis ERR2221106, version 2.01. It holds 24 reactions and 16 genes.

- 8 Water + starch, structure 1 (1,6-{7[1,4-Glc], 4[1,4-Glc]}) => 8 D-glucose + starch, structure 2 (1,6-{2[1,4-Glc], [1,4-Glc]}) in the extracellular space. Alpha-Amylase, Extracellular (Strch1 -> Strch2), no gene assigned.
- Water + starch, structure 2 (1,6-{2[1,4-Glc], [1,4-Glc]}) => D-glucose + Maltose in the extracellular space. Oligo-1, 6-Glucosidase (Strch2 ->Strch3), Extracellular, no gene assigned.
- glycogen, structure 2 (glycogenin-1,6-{7[1,4-Glc], 4[1,4-Glc]}) + 8 Water => 8 D-glucose + glycogen, structure 4 (glycogenin-1,6-{2[1,4-Glc], [1,4-Glc]}) in the extracellular space. Alpha-Amylase, Extracellular (Glygn2 -> Glygn4), no gene assigned.
- glycogen, structure 4 (glycogenin-1,6-{2[1,4-Glc], [1,4-Glc]}) + Water => D-glucose + glycogen, structure 5 (glycogenin-2[1,4-Glc]) in the extracellular space. Oligo-1, 6-Glucosidase (Glygn4 -> Glygn5), Extracellular, no gene assigned.
- glycogen, structure 5 (glycogenin-2[1,4-Glc]) + Water => Tyr-194 of apo-glycogenin protein (primer for glycogen synthesis) + Maltose in the extracellular space. Glucoamylase, Extracellular (Glygn5 -> Malt), no gene assigned.
- cellobiose + Water => 2 D-glucose in the cytosol. 1,4-beta-D-Glucan glucohydrolase (EC 3.2.1.21), encoded by ERR2221106.contigs.RAST.CDS.449 or ERR2221106.contigs.RAST.CDS.2791 or ERR2221106.contigs.RAST.CDS.2428 or ERR2221106.contigs.RAST.CDS.2026 or ERR2221106.contigs.RAST.CDS.448 or ERR2221106.contigs.RAST.CDS.2761 or ERR2221106.contigs.RAST.CDS.238.
- Water + alpha-Methyl-D-glucoside <=> D-glucose + methanol in the cytosol. beta-glucosidase (methyl-alpha-D-glucoside) (EC 3.2.1.21), encoded by ERR2221106.contigs.RAST.CDS.238 or ERR2221106.contigs.RAST.CDS.2761 or ERR2221106.contigs.RAST.CDS.448 or ERR2221106.contigs.RAST.CDS.2026 or ERR2221106.contigs.RAST.CDS.449 or ERR2221106.contigs.RAST.CDS.2791 or ERR2221106.contigs.RAST.CDS.2428.
- Water + beta-Methylglucoside <=> D-glucose + methanol in the cytosol. beta-glucosidase (EC 3.2.1.21), encoded by ERR2221106.contigs.RAST.CDS.448 or ERR2221106.contigs.RAST.CDS.2026 or ERR2221106.contigs.RAST.CDS.2791 or ERR2221106.contigs.RAST.CDS.2428 or ERR2221106.contigs.RAST.CDS.449 or ERR2221106.contigs.RAST.CDS.238 or ERR2221106.contigs.RAST.CDS.2761.
- Maltose + hydrogenphosphate <=> beta D-Glucose 1-phosphate + D-glucose in the cytosol. Maltose phosphorylase (EC 2.4.1.8), encoded by ERR2221106.contigs.RAST.CDS.2522 and unknown gene.
- hydrogenphosphate + Trehalose <=> beta D-Glucose 1-phosphate + D-glucose in the cytosol. alpha,alpha-Trehalose:orthophosphate beta-D-glucosyltransferase (EC 2.4.1.64), encoded by ERR2221106.contigs.RAST.CDS.2522 and unknown gene.
- Dextrin + 5 Water => 6 D-glucose in the cytosol. Maltodextrin glucosidase (dextrin) (EC 3.2.1.20), encoded by ERR2221106.contigs.RAST.CDS.2521.
- Water + Sucrose 6-phosphate => D-Fructose + D-Glucose 6-phosphate in the cytosol. beta-fructofuranosidase (EC 3.2.1.26), no gene assigned.
- ADP alpha-D-glucoside(2-) => ADP + Glycogen + proton in the cytosol. glycogen synthase (ADPGlc) (EC 2.4.1.21), encoded by ERR2221106.contigs.RAST.CDS.4529.
- Glycogen + hydrogenphosphate => D-Glucose 1-phosphate in the cytosol. glycogen phosphorylase, encoded by ERR2221106.contigs.RAST.CDS.4528.
- Water + Isomaltose, Brachiose => 2 D-glucose in the cytosol. Isomaltose 6-alpha-D-glucanohydrolase (EC 3.2.1.10), encoded by ERR2221106.contigs.RAST.CDS.2521.
- Water + Maltose 6-phosphate => D-Glucose 6-phosphate + D-glucose in the cytosol. maltose-6-phosphate hydrolase (EC 3.2.1.122), encoded by ERR2221106.contigs.RAST.CDS.2310.
- Water + maltoheptaose => D-glucose + Maltohexaose in the cytosol. Maltodextrin glucosidase (maltoheptaose) (EC 3.2.1.1), encoded by ERR2221106.contigs.RAST.CDS.2521.
- Water + Maltohexaose => D-glucose + maltopentaose in the cytosol. Maltodextrin glucosidase (maltohexaose) (EC 3.2.1.1), encoded by ERR2221106.contigs.RAST.CDS.2521.
- Water + maltopentaose => D-glucose + Maltotetraose in the cytosol. Maltodextrin glucosidase (maltopentaose) (EC 3.2.1.1), encoded by ERR2221106.contigs.RAST.CDS.2521.
- Water + Maltotetraose => D-glucose + maltotriose in the cytosol. Maltodextrin glucosidase (maltotetraose) (EC 3.2.1.1), encoded by ERR2221106.contigs.RAST.CDS.2521.
- Water + maltotriose => D-glucose + Maltose in the cytosol. Maltodextrin Glucosidase (Maltotriose) (EC 3.2.1.20), encoded by ERR2221106.contigs.RAST.CDS.2521.
- Water + Maltose => 2 D-glucose in the cytosol. Alpha-Glucosidase (EC 3.2.1.20), encoded by ERR2221106.contigs.RAST.CDS.2521 or (ERR2221106.contigs.RAST.CDS.402 or ERR2221106.contigs.RAST.CDS.1782).
- Acetyl-CoA + Maltose <=> Acetyl-maltose + Coenzyme A in the cytosol. maltose O-acetyltransferase (EC 2.3.1.79), encoded by ERR2221106.contigs.RAST.CDS.3798.
- Water + alpha,alpha-Trehalose 6-phosphate => D-Glucose 6-phosphate + D-glucose in the cytosol. trehalose-6-phosphate hydrolase (EC 3.2.1.93), encoded by ERR2221106.contigs.RAST.CDS.2369.

Genes: ERR2221106.contigs.RAST.CDS.449, ERR2221106.contigs.RAST.CDS.2791, ERR2221106.contigs.RAST.CDS.2428, ERR2221106.contigs.RAST.CDS.2026, ERR2221106.contigs.RAST.CDS.448, ERR2221106.contigs.RAST.CDS.2761, ERR2221106.contigs.RAST.CDS.238, ERR2221106.contigs.RAST.CDS.2521, ERR2221106.contigs.RAST.CDS.4528, ERR2221106.contigs.RAST.CDS.4529, ERR2221106.contigs.RAST.CDS.402, ERR2221106.contigs.RAST.CDS.1782, ERR2221106.contigs.RAST.CDS.2310, ERR2221106.contigs.RAST.CDS.3798, ERR2221106.contigs.RAST.CDS.2522, ERR2221106.contigs.RAST.CDS.2369